MapMan bin: Protein translocation > peroxisome > PEX19 insertion system
Species: Setaria italica
Database: MapMan bin assignment (PLAZA 5.0)
Identifier: 23.4.2
Parent bin: Protein translocation > peroxisome
Child terms with annotated genes: Protein translocation > peroxisome > PEX19 insertion system > chaperone component PEX19 (1); Protein translocation > peroxisome > PEX19 insertion system > membrane anchor component PEX3 (1); Protein translocation > peroxisome > PEX19 insertion system > PEX3-recruiting component PEX16 (2)

Protein translocation > peroxisome > PEX19 insertion system > chaperone component PEX19 (1):
Seita.1G261900

Protein translocation > peroxisome > PEX19 insertion system > membrane anchor component PEX3 (1):
- Seita.2G173000

Protein translocation > peroxisome > PEX19 insertion system > PEX3-recruiting component PEX16 (2):
Seita.1G106700, Seita.1G106400
